MapMan bin: Vesicle trafficking > ER export trafficking > Coat protein II (COPII) coatomer machinery > coat protein complex > Sec23/24 cargo adaptor subcomplex
Species: Tarenaya hassleriana
Database: MapMan bin assignment (PLAZA 5.0)
Identifier: 22.1.1.1.3
Parent bin: Vesicle trafficking > ER export trafficking > Coat protein II (COPII) coatomer machinery > coat protein complex
Child terms with annotated genes: Vesicle trafficking > ER export trafficking > Coat protein II (COPII) coatomer machinery > coat protein complex > Sec23/24 cargo adaptor subcomplex > component Sec23 (5); Vesicle trafficking > ER export trafficking > Coat protein II (COPII) coatomer machinery > coat protein complex > Sec23/24 cargo adaptor subcomplex > component Sec24 (5)

Vesicle trafficking > ER export trafficking > Coat protein II (COPII) coatomer machinery > coat protein complex > Sec23/24 cargo adaptor subcomplex > component Sec23 (5):
- THA.LOC104800952
- THA.LOC104801100
- THA.LOC104804778
- THA.LOC104807736
- THA.LOC104808675

Vesicle trafficking > ER export trafficking > Coat protein II (COPII) coatomer machinery > coat protein complex > Sec23/24 cargo adaptor subcomplex > component Sec24 (5):
THA.LOC104801866, THA.LOC104800200, THA.LOC104802675, THA.LOC104810187, THA.LOC104818954
